Organism: Sphingopyxis italica. Proteins placed by automatic annotation (unreviewed entries).

Sub-pathway: L-glutamate 5-semialdehyde from L-glutamate
Step 1 of 2: glutamate 5-kinase (EC 2.7.2.11). Genes: proB (GGR90_000379, A0A7X5XN96)
  L-glutamate + ATP = L-glutamyl 5-phosphate + ADP [RHEA:14877]
Step 2 of 2: glutamate-5-semialdehyde dehydrogenase (EC 1.2.1.41). Genes: proA (GGR90_000567, A0A7X6B795)
  L-glutamate 5-semialdehyde + phosphate + NADP(+) = L-glutamyl 5-phosphate + NADPH + H(+) [RHEA:19541]

Sub-pathway: L-proline from L-glutamate 5-semialdehyde
Step 1 of 1: pyrroline-5-carboxylate reductase (EC 1.5.1.2). Genes: proC (GGR90_002841, A0A7X6BA99)
  L-proline + NADP(+) = (S)-1-pyrroline-5-carboxylate + NADPH + 2 H(+) [RHEA:14109]
  L-proline + NAD(+) = (S)-1-pyrroline-5-carboxylate + NADH + 2 H(+) [RHEA:14105]

Pathway: L-proline biosynthesis (amino-acid biosynthesis) in Sphingopyxis italica.
